Organism: Microbispora bryophytorum. Proteins placed by automatic annotation (unreviewed entries).

Member: N-acetylmuramic acid 6-phosphate etherase (EC 4.2.1.126). Genes: murQ (GCM10011574_18010, A0A8H9GX11), murQ (GCM10011574_19060, A0A8H9GX79)
  N-acetyl-D-muramate 6-phosphate + H2O = N-acetyl-D-glucosamine 6-phosphate + (R)-lactate [RHEA:26410]

Pathway: N-acetylmuramate degradation (amino-sugar metabolism) in Microbispora bryophytorum.
